# Tyrosine metabolism - Hymenobacter busanensis
KEGG pathway hbn00350
Organism: Hymenobacter busanensis (Prokaryotes > Bacteria > Bacteroidota > Hymenobacter)
Derived from the reference map by orthology, which does not show that the pathway is active here.
Only part of this genome's gene assignments is listed here.
Class: Metabolism > Amino acid metabolism

[Tyrosine degradation, tyrosine => homogentisate (module M00044, partly present)]
(1) L-Tyrosine <=> 3-(4-Hydroxyphenyl)pyruvate. L-Tyrosine + 2-Oxoglutarate <=> 3-(4-Hydroxyphenyl)pyruvate + L-Glutamate (R00734, EC 2.6.1.1, 2.6.1.9). Catalysed by aspartate aminotransferase: GUY19_04270, GUY19_07895, GUY19_10005; histidinol-phosphate aminotransferase: hisC (GUY19_03410).
(2) 3-(4-Hydroxyphenyl)pyruvate => Homogentisate. 3-(4-Hydroxyphenyl)pyruvate + Oxygen <=> Homogentisate + CO2 (R02521, EC 1.13.11.27). Catalysed by 4-hydroxyphenylpyruvate dioxygenase: hppD (GUY19_00325).
(3) Homogentisate => 4-Maleylacetoacetate. Homogentisate + Oxygen <=> 4-Maleylacetoacetate (R02519, EC 1.13.11.5). Catalysed by homogentisate 1,2-dioxygenase: GUY19_13110.
(4) 4-Maleylacetoacetate => 4-Fumarylacetoacetate. Reaction R03181.
(5) 4-Fumarylacetoacetate => Acetoacetate + Fumarate. Acetoacetate + Fumarate <=> 4-Fumarylacetoacetate + H2O (R01364, EC 3.7.1.2). Catalysed by fumarylacetoacetase: fahA (GUY19_04200).

[Further reactions]
* Tyramine => 4-Hydroxyphenylacetaldehyde. Tyramine + H2O + Oxygen <=> 4-Hydroxyphenylacetaldehyde + Ammonia + Hydrogen peroxide (R02382, EC 1.4.3.4). Catalysed by monoamine oxidase: GUY19_01405.
* Dopamine => 3,4-Dihydroxyphenylacetaldehyde. Dopamine + H2O + Oxygen <=> 3,4-Dihydroxyphenylacetaldehyde + Ammonia + Hydrogen peroxide (R04300, EC 1.4.3.4). Catalysed by monoamine oxidase: GUY19_01405.
* 3-Methoxytyramine => 3-Methoxy-4-hydroxyphenylacetaldehyde. 3-Methoxytyramine + H2O + Oxygen <=> 3-Methoxy-4-hydroxyphenylacetaldehyde + Hydrogen peroxide + Ammonia (R04890, EC 1.4.3.4). Catalysed by monoamine oxidase: GUY19_01405.
* L-Noradrenaline => 3,4-Dihydroxymandelaldehyde. L-Noradrenaline + H2O + Oxygen <=> 3,4-Dihydroxymandelaldehyde + Ammonia + Hydrogen peroxide (R02532, EC 1.4.3.4). Catalysed by monoamine oxidase: GUY19_01405.
* L-Normetanephrine => 3-Methoxy-4-hydroxyphenylglycolaldehyde. L-Normetanephrine + H2O + Oxygen <=> 3-Methoxy-4-hydroxyphenylglycolaldehyde + Ammonia + Hydrogen peroxide (R04893, EC 1.4.3.4). Catalysed by monoamine oxidase: GUY19_01405.
* L-Adrenaline => 3,4-Dihydroxymandelaldehyde. L-Adrenaline + H2O + Oxygen <=> 3,4-Dihydroxymandelaldehyde + Methylamine + Hydrogen peroxide (R02919, EC 1.4.3.4). Catalysed by monoamine oxidase: GUY19_01405.
* L-Metanephrine => 3-Methoxy-4-hydroxyphenylglycolaldehyde. L-Metanephrine + H2O + Oxygen <=> 3-Methoxy-4-hydroxyphenylglycolaldehyde + Hydrogen peroxide + Methylamine (R04894, EC 1.4.3.4). Catalysed by monoamine oxidase: GUY19_01405.
